# Amino acid metabolism > aspartate group amino acid biosynthesis > aspartate-derived amino acids > isoleucine > ketol-acid reductoisomerase

Organism: Marchantia polymorpha
Source: MapMan bin assignment (MapMan store resource 538)

Genes assigned to this bin (1):
- mapoly0019s0065

Identifier: 4.2.2.8.4
Parent bin: Amino acid metabolism > aspartate group amino acid biosynthesis > aspartate-derived amino acids > isoleucine
